# LOC106343537 targets

Organism: Brassica oleracea
Source: PlantRegMap

Genes with the motif in their promoter (1217):
LOC106323194, LOC106332733, LOC106297296, LOC106307255, LOC106298914, LOC106333845, LOC106296070, LOC106317311, LOC106292894, LOC106298932, LOC106318815, LOC106307307, LOC106323715, LOC106342759, LOC106318691, LOC106316559, LOC106344791, LOC106336943, LOC106338773, LOC106323183, LOC106337768, LOC106304735, LOC106342261, LOC106295876, LOC106342250,
LOC106316583, LOC106296351, LOC106344687, LOC106325753, LOC106324568, LOC106340435, LOC106309836, LOC106328849, LOC106310591, LOC106315677, LOC106292458, LOC106320059, LOC106321772, LOC106312648, LOC106307917, LOC106303821, LOC106310329, LOC106294151, LOC106319251, TRNAV-AAC, LOC106322474, LOC106306821, LOC106295882, LOC106338307, LOC106308162,
LOC106337987, LOC106313393, LOC106342217, LOC106292284, LOC106319169, LOC106296814, LOC106322850, LOC106295285, LOC106326528, LOC106325359, LOC106309366, LOC106340531, LOC106340945, LOC106343492, LOC106312175, LOC106329880, LOC106298368, LOC106344258, LOC106292933, LOC106310819, LOC106313649, LOC106330019, LOC106295655, LOC106315281, LOC106341942,
LOC106327374, LOC106298632, LOC106307391, LOC106338009, LOC106309982, LOC106300910, LOC106328174, LOC106297933, LOC106333393, LOC106306988, LOC106307516, LOC106313040, LOC106322567, LOC106297799, LOC106341518, LOC106296307, LOC106325004, TRNAN-GUU, LOC106321154, LOC106328299, LOC106308332, LOC106295309, LOC106315026, LOC106300239, LOC106333860,
LOC106303884, LOC106341950, LOC106330351, LOC106298006, LOC106338482, LOC106344008, LOC106333146, LOC106312885, LOC106340273, LOC106334571, LOC106335505, LOC106335495, LOC106307644, LOC106319851, LOC106336254, TRNAD-GUC, LOC106306716, LOC106305541, LOC106327677, LOC106302585, LOC106344001, LOC106299512, LOC106313811, LOC106327854, LOC106338163,
LOC106309730, LOC106294370, LOC106340222, LOC106292940, LOC106334928, LOC106318202, LOC106316628, LOC106332704, LOC106304692, LOC106311329, LOC106337826, LOC106310110, LOC106335841, LOC106319295, LOC106317971, LOC106324005, LOC106334610, LOC106307232, LOC106292441, LOC106318881, LOC106294082, LOC106311730, LOC106328980, LOC106301499, LOC106298822,
LOC106326585, LOC106325876, LOC106306982, LOC106309568, LOC106304967, LOC106326091, LOC106323331, LOC106317102, LOC106305455, LOC106302425, LOC106324619, LOC106328396, LOC106305639, LOC106313232, LOC106316996, LOC106318858, LOC106292753, LOC106344496, LOC106311218, LOC106336132, LOC106307512, LOC106331342, LOC106297059, LOC106298994, LOC106312691,
LOC106321114, LOC106310435, LOC106340639, LOC106338214, LOC106328255, LOC106326959, LOC106307047, LOC106324837, LOC106343015, LOC106343490, LOC106307041, LOC106294341, LOC106325659, LOC106312494, LOC106342179, LOC106301041, LOC106342645, LOC106338957, LOC106297711, LOC106318402, LOC106309834, LOC106300249, LOC106302120, LOC106332489, LOC106312920,
LOC106301678, LOC106339756, LOC106300263, TRNAQ-CUG, LOC106340369, LOC106344364, LOC106341394, LOC106322514, LOC106342546, LOC106323431, LOC106343171, LOC106304898, LOC106343185, LOC106299223, LOC106333767, LOC106323866, LOC106317883, LOC106313131, LOC106322568, LOC106335183, LOC106293092, LOC106329093, LOC106304342, LOC106344696, LOC106297586,
LOC106310199, LOC106306338, LOC106308062, LOC106327370, LOC106344215, LOC106305673, LOC106326673, LOC106300296, LOC106303938, LOC106332669, LOC106342796, LOC106295098, LOC106317769, LOC106312869, LOC106312998, LOC106343755, LOC106304708, LOC106322466, LOC106301340, LOC106322572, LOC106298130, LOC106317297, LOC106303200, LOC106300977, LOC106302160,
LOC106327830, LOC106337159, LOC106309168, LOC106325232, LOC106329095, LOC106302133, LOC106329109, LOC106295243, LOC106336755, LOC106307744, LOC106292673, LOC106318147, LOC106296029, LOC106296149, LOC106318000, LOC106336210, LOC106317941, LOC106338436, LOC106301488, LOC106316220, LOC106340141, LOC106309094, LOC106333825, LOC106327582, LOC106294064,
LOC106333275, LOC106310066, LOC106300623, LOC106328610, LOC106342910, LOC106303355, LOC106333139, LOC106322533, LOC106332130, LOC106318420, LOC106324445, LOC106311635, LOC106327087, LOC106298074, LOC106329236, LOC106318499, LOC106304106, LOC106293285, LOC106334511, LOC106305522, LOC106319581, LOC106293764, LOC106310299, LOC106307371, LOC106337953,
LOC106325461, LOC106298162, LOC106317821, LOC106342570, LOC106323497, LOC106332082, LOC106312323, LOC106329496, LOC106318541, LOC106331428, LOC106318847, LOC106320286, LOC106316473, LOC106327517, LOC106301414, LOC106322543, LOC106328672, LOC106336431, LOC106332237, LOC106324199, LOC106324285, LOC106304766, LOC106318022, LOC106306675, LOC106327023,
LOC106312143, LOC106299600, LOC106293999, LOC106298936, LOC106342913, LOC106314908, LOC106343649, LOC106341785, LOC106342413, LOC106324869, LOC106309891, LOC106308303, LOC106303352, LOC106321479, LOC106305304, LOC106312005, LOC106308752, LOC106340903, LOC106307271, LOC106305206, LOC106311688, LOC106329244, LOC106314921, LOC106311006, LOC106302534,
LOC106328374, LOC106320952, LOC106310071, LOC106342812, LOC106339408, LOC106327617, LOC106342908, LOC106318625, LOC106339560, LOC106342753, LOC106292359, LOC106331649, LOC106307684, LOC106297110, LOC106295907, LOC106338215, LOC106330289, LOC106326211, LOC106315016, LOC106336619, LOC106334887, LOC106339516, LOC106307600, LOC106336857, LOC106320000,
LOC106336325, LOC106337726, LOC106317933, LOC106318832, LOC106324786, LOC106328735, LOC106310479, LOC106312150, LOC106293351, LOC106299180, LOC106302994, LOC106325665, LOC106335865, LOC106315721, LOC106298544, LOC106296246, LOC106302144, LOC106335131, LOC106329005, LOC106313921, LOC106316432, LOC106318617, LOC106308144, LOC106305320, LOC106340820,
LOC106301967, LOC106331826, LOC106335907, LOC106308826, LOC106309260, LOC106298636, LOC106332648, LOC106332934, LOC106308465, LOC106320527, LOC106337246, LOC106313770, LOC106299499, LOC106302057, LOC106342658, LOC106332938, LOC106333421, LOC106322812, LOC106297116, LOC106307273, LOC106312096, LOC106339517, LOC106293846, LOC106294297, LOC106323842,
LOC106341100, LOC106314705, LOC106293748, LOC106343554, LOC106307189, LOC106297119, TRNAS-UGA, LOC106312436, LOC106318345, LOC106327033, LOC106296115, LOC106309933, LOC106309826, LOC106317580, LOC106326893, LOC106341617, LOC106332417, LOC106300859, LOC106305686, LOC106300241, LOC106321340, LOC106294631, LOC106326513, LOC106312116, LOC106319680,
LOC106301682, LOC106324749, LOC106306941, LOC106339733, LOC106312117, LOC106333032, LOC106297359, LOC106294068, LOC106318153, LOC106325818, LOC106298330, LOC106293947, LOC106344584, LOC106313661, LOC106302545, LOC106333462, LOC106320889, LOC106293505, LOC106331113, LOC106342022, LOC106326838, LOC106340072, LOC106337178, LOC106330785, LOC106304475,
LOC106316710, LOC106321071, LOC106295379, LOC106318011, LOC106327012, LOC106300581, LOC106307532, LOC106344445, LOC106336818, LOC106334319, LOC106313100, LOC106328577, LOC106298286, LOC106304800, LOC106306313, LOC106339906, LOC106324208, LOC106338941, LOC106321106, LOC106315457, LOC106344086, LOC106339752, LOC106344177, LOC106301605, LOC106322804,
LOC106339803, LOC106294765, LOC106302800, LOC106295479, LOC106341677, LOC106315689, LOC106312075, LOC106302151, LOC106303321, LOC106292631, LOC106326769, LOC106295836, LOC106294704, LOC106318575, LOC106313023, LOC106336331, LOC106322575, LOC106295339, LOC106305967, LOC106318830, LOC106300618, LOC106294471, LOC106318615, LOC106321204, LOC106304654,
LOC106341841, LOC106293278, LOC106335093, LOC106339705, LOC106297571, LOC106339609, LOC106309956, LOC106327257, LOC106301250, LOC106338748, LOC106319997, LOC106331533, LOC106300856, LOC106325877, LOC106340705, LOC106317672, LOC106335044, LOC106317488, LOC106294610, LOC106299595, LOC106293007, LOC106327632, LOC106327559, LOC106338101, LOC106339295,
LOC106344094, LOC106336685, LOC106327459, LOC106293520, LOC106320874, LOC106300868, LOC106342874, LOC106319580, LOC106295484, LOC106298758, LOC106328592, LOC106307825, LOC106295965, LOC106317736, LOC106328268, LOC106335337, LOC106344091, LOC106301725, LOC106307762, LOC106315598, LOC106343893, LOC106307552, LOC106309472, LOC106315747, LOC106295149,
LOC106336478, LOC106315486, LOC106342610, LOC106321000, LOC106304997, LOC106299089, LOC106293569, LOC106315377, LOC106312525, LOC106309947, LOC106307963, LOC106339150, LOC106305337, LOC106309471, LOC106314455, LOC106309791, LOC106292395, LOC106306339, LOC106305838, LOC106342937, LOC106319507, LOC106295244, LOC106324754, LOC106300267, LOC106324661,
LOC106335213, LOC106322859, LOC106325996, LOC106330776, LOC106310586, LOC106308095, LOC106318709, TRNAG-CCC, LOC106299068, LOC106293030, LOC106309109, LOC106326552, LOC106334254, LOC106331295, LOC106327139, LOC106342705, LOC106331632, LOC106294885, LOC106334441, LOC106314348, LOC106302080, LOC106303527, LOC106316988, LOC106342077, LOC106325176,
LOC106314747, LOC106313175, LOC106321605, LOC106337444, LOC106294721, LOC106306244, LOC106303863, LOC106329495, LOC106316009, LOC106342720, LOC106304575, LOC106337070, LOC106336251, LOC106335724, LOC106317160, LOC106337594, LOC106345009, LOC106304206, LOC106332890, LOC106313330, LOC106310400, LOC106306087, LOC106311854, LOC106295884, LOC106333092,
LOC106330592, LOC106315617, LOC106303620, LOC106307972, LOC106330573, LOC106328032, LOC106343278, LOC106310425, LOC106334886, LOC106305722, LOC106307287, LOC106318146, LOC106319386, LOC106302537, LOC106318967, LOC106327124, LOC106316133, LOC106326870, LOC106322724, LOC106293178, LOC106307513, LOC106334655, LOC106333080, LOC106332246, LOC106336529,
LOC106312515, LOC106308565, LOC106328177, LOC106324618, LOC106326009, LOC106308730, LOC106316909, LOC106311189, LOC106315824, LOC106292768, LOC106311352, LOC106314936, LOC106304615, LOC106329565, LOC106342690, LOC106341979, LOC106298668, LOC106297667, LOC106334446, TRNAR-UCU, LOC106311677, LOC106314977, LOC106310679, LOC106341772, LOC106324533,
LOC106292493, TRNAP-AGG, LOC106304072, LOC106307892, LOC106313084, LOC106334789, LOC106304568, LOC106339597, LOC106297992, LOC106312466, LOC106306444, LOC106300915, LOC106321487, LOC106308097, LOC106333170, LOC106303008, LOC106300338, LOC106300950, LOC106297418, LOC106304429, LOC106293790, LOC106328801, LOC106326295, LOC106298327, LOC106315357,
LOC106293967, LOC106342072, LOC106342578, LOC106343787, LOC106304189, LOC106335393, LOC106294842, LOC106319456, LOC106332994, LOC106303123, LOC106322799, LOC106332033, LOC106318944, LOC106302233, LOC106309211, LOC106299333, LOC106334730, LOC106309235, LOC106335251, LOC106341110, LOC106305205, LOC106335012, LOC106332878, LOC106308623, LOC106293656,
LOC106306174, LOC106316165, LOC106301195, LOC106318453, LOC106305291, LOC106301497, LOC106342539, LOC106335627, LOC106292212, LOC106323175, LOC106339153, LOC106312664, LOC106315895, LOC106306142, LOC106330007, LOC106336546, TRNAV-UAC, LOC106313848, LOC106311035, LOC106337958, LOC106316010, LOC106335863, LOC106307172, LOC106310278, LOC106335277,
LOC106317623, LOC106333061, LOC106335461, LOC106297433, LOC106340877, LOC106324614, LOC106306321, LOC106318053, LOC106296329, LOC106333967, LOC106329234, LOC106334550, LOC106343308, LOC106333632, LOC106313869, LOC106305399, LOC106331180, LOC106300510, LOC106313240, LOC106324039, LOC106304292, LOC106319402, LOC106299084, LOC106336777, LOC106322554,
LOC106308275, LOC106331548, LOC106303329, LOC106308084, LOC106332541, LOC106294091, LOC106311922, LOC106328274, LOC106312437, LOC106336200, LOC106293235, LOC106317271, LOC106307876, LOC106317404, LOC106322697, LOC106331805, LOC106296268, LOC106329842, LOC106338071, LOC106336157, LOC106308304, LOC106303270, LOC106308294, LOC106303706, LOC106305845,
LOC106292620, LOC106339214, LOC106339704, LOC106306972, LOC106334417, LOC106344023, LOC106332443, LOC106328062, LOC106327503, LOC106327694, LOC106340580, LOC106340053, LOC106301249, LOC106300022, LOC106331207, LOC106293153, LOC106331925, LOC106343096, LOC106315372, LOC106306255, LOC106323364, LOC106318679, LOC106332387, TRNAE-UUC, LOC106312912,
LOC106310097, LOC106326173, LOC106322708, LOC106311972, LOC106312843, LOC106322494, LOC106312921, LOC106325434, LOC106318194, LOC106317023, LOC106304416, LOC106296639, LOC106323851, LOC106323193, LOC106340978, LOC106319488, LOC106303915, LOC106331949, LOC106316771, LOC106311771, LOC106342805, LOC106318946, LOC106342952, LOC106345020, LOC106311860,
LOC106335481, LOC106343089, LOC106314010, LOC106316669, LOC106296601, LOC106299214, LOC106341868, LOC106311160, LOC106336553, LOC106318092, LOC106306908, LOC106327668, LOC106325239, LOC106305982, LOC106331915, LOC106299543, LOC106312338, LOC106344327, LOC106310308, LOC106331326, LOC106335466, LOC106293148, LOC106305515, LOC106295108, LOC106335161,
LOC106311951, LOC106316807, LOC106322926, LOC106308979, LOC106301907, LOC106336850, LOC106301783, LOC106295897, LOC106303044, LOC106310526, LOC106292623, LOC106309392, LOC106336158, LOC106327084, LOC106297713, LOC106320829, LOC106314605, LOC106319645, LOC106341638, LOC106336114, LOC106309763, LOC106329853, LOC106321026, LOC106342906, LOC106334692,
LOC106326223, LOC106301771, LOC106309222, LOC106294953, LOC106334252, LOC106306685, LOC106339498, LOC106312321, LOC106335125, LOC106310574, LOC106312089, LOC106329308, LOC106341413, LOC106303980, LOC106311642, LOC106312940, LOC106335386, LOC106296081, LOC106294527, LOC106301844, LOC106300992, LOC106335734, LOC106338817, LOC106337080, LOC106320025,
LOC106332897, LOC106333128, LOC106305998, LOC106339248, LOC106324919, LOC106310226, LOC106303829, LOC106341403, LOC106325382, LOC106313051, LOC106319461, LOC106332132, LOC106332693, LOC106319728, LOC106307019, LOC106304222, LOC106339528, LOC106344298, LOC106302142, LOC106298032, LOC106301449, LOC106292672, LOC106306601, LOC106314041, LOC106305192,
LOC106296287, LOC106307372, LOC106306318, LOC106300808, LOC106302588, LOC106328870, LOC106317350, LOC106307626, LOC106327508, LOC106325732, LOC106319525, LOC106337154, LOC106343440, LOC106334114, LOC106342591, LOC106319954, LOC106319482, LOC106298946, LOC106308693, LOC106335188, LOC106307509, LOC106300178, LOC106325354, LOC106316910, LOC106300193,
LOC106306341, LOC106311657, LOC106335899, LOC106345103, LOC106344390, LOC106295385, LOC106307042, LOC106342107, LOC106327029, LOC106329339, LOC106335307, LOC106308534, LOC106333320, LOC106313633, LOC106296238, LOC106295893, LOC106335522, LOC106340770, LOC106318055, LOC106302196, LOC106294490, LOC106294779, LOC106333774, LOC106314195, LOC106324527,
LOC106314298, LOC106314410, LOC106309190, LOC106303225, LOC106316082, LOC106343207, LOC106342281, LOC106344167, LOC106342187, LOC106309885, LOC106306484, LOC106327634, LOC106339925, LOC106316727, LOC106326881, LOC106319099, LOC106306788, LOC106302387, LOC106335184, LOC106305290, LOC106337590, LOC106335091, LOC106315005, LOC106333736, LOC106315296,
LOC106319487, LOC106326689, LOC106335224, LOC106316368, LOC106300548, LOC106324808, LOC106342601, LOC106344954, LOC106302639, LOC106316790, LOC106333465, LOC106308900, LOC106323000, LOC106292529, LOC106335451, LOC106329229, LOC106319226, LOC106325052, LOC106318966, LOC106345096, LOC106316269, LOC106310029, LOC106343928, LOC106302272, LOC106340018,
LOC106296865, LOC106319202, LOC106309625, LOC106334564, LOC106327900, LOC106341028, LOC106315654, LOC106294834, LOC106324505, LOC106318692, LOC106314016, LOC106304372, LOC106304545, LOC106342762, LOC106316835, LOC106313368, LOC106301090, LOC106316821, LOC106296074, LOC106302209, LOC106313987, LOC106323051, LOC106334584, LOC106292863, LOC106307035,
LOC106309090, LOC106300399, LOC106336933, LOC106313865, LOC106295498, LOC106331586, LOC106294833, LOC106308266, LOC106338858, LOC106317092, LOC106319809, LOC106340387, LOC106343350, LOC106298095, LOC106315044, LOC106328948, LOC106295232, LOC106296873, LOC106295168, LOC106330955, LOC106342619, LOC106303966, LOC106305393, LOC106343785, LOC106309744,
LOC106310592, LOC106339432, LOC106296606, LOC106303432, LOC106336590, LOC106304887, LOC106337383, LOC106335577, LOC106336984, LOC106342462, LOC106294944, LOC106337606, LOC106335535, LOC106300852, LOC106333253, LOC106305099, LOC106308060, LOC106312577, LOC106317443, LOC106331638, LOC106330271, LOC106300053, LOC106342079, LOC106299635, LOC106337167,
LOC106327675, LOC106339660, LOC106308347, LOC106301842, LOC106305461, LOC106319324, LOC106332199, LOC106302956, LOC106335114, LOC106339698, LOC106319468, LOC106304805, LOC106296040, LOC106344004, LOC106343423, LOC106310972, LOC106305922, LOC106298106, LOC106311440, LOC106330025, LOC106318133, LOC106326726, LOC106303465, LOC106306626, LOC106330273,
LOC106342017, LOC106292600, LOC106324565, LOC106314167, LOC106311751, LOC106301431, LOC106327137, LOC106310043, LOC106329549, LOC106304013, LOC106332021, LOC106311024, LOC106324156, LOC106304560, LOC106336069, LOC106337631, LOC106297497, TRNAR-UCG, LOC106344076, LOC106309887, LOC106330688, LOC106292519, LOC106321537, LOC106316720, LOC106298453,
LOC106328092, LOC106341853, TRNAS-AGA, LOC106336937, LOC106328804, LOC106300756, LOC106294537, LOC106305983, LOC106318969, LOC106336287, LOC106326807, LOC106314033, LOC106303942, LOC106337086, LOC106304852, LOC106314563, LOC106325349
